# Coenzyme metabolism > tetrapyrrole biosynthesis > heme biosynthesis and modification > non-canonical heme oxygenase

Organism: Chenopodium quinoa
Source: MapMan bin assignment (MapMan store resource 546)

Genes assigned to this bin (2):
- aur62032699-ra
- aur62032048-ra

Identifier: 7.12.5.4
Parent bin: Coenzyme metabolism > tetrapyrrole biosynthesis > heme biosynthesis and modification
